Carbohydrate-active enzymes of one genome, by CAZy family (locus or protein name [GenBank protein]).
Glycoside Hydrolases (GH) in 30 proteins; GlycosylTransferases (GT) in 41 proteins; Polysaccharide Lyases (PL) in 1 proteins; Carbohydrate Esterases (CE) in 4 proteins; Auxiliary Activitys (AA) in 3 proteins; Carbohydrate-Binding Modules (CBM) in 11 proteins

GH3
  ACJJJA_13600 (NagZ) [XZY90673.1]
  ACJJJA_07350 [XZY94469.1]
GH13
  ACJJJA_20665 [XZY92000.1]
  ACJJJA_20785 [XZY92024.1]
  ACJJJA_20790 [XZY92025.1]
  ACJJJA_20860 [XZY92039.1]
GH16
  ACJJJA_17030 [XZY91310.1]
GH18
  ACJJJA_21960 [XZY92253.1]
  ACJJJA_05775 [XZY93368.1]
GH19
  ACJJJA_12260 [XZY90412.1]
GH23
  ACJJJA_21425 [XZY92148.1]
  ACJJJA_16805 [XZY91274.1]
  ACJJJA_13650 [XZY90683.1]
  ACJJJA_17475 (MltF) [XZY91395.1]
  ACJJJA_04855 [XZY94453.1]
  ACJJJA_09890 [XZY94150.1]
GH23+CBM50+CBM50+CBM50
  ACJJJA_09395 [XZY94056.1]
GH31
  ACJJJA_20780 [XZY92023.1]
GH65
  ACJJJA_10050 [XZY94180.1]
GH88
  ACJJJA_05825 [XZY93377.1]
GH103
  ACJJJA_02465 [XZY92744.1]
  ACJJJA_18735 (MltB) [XZY91632.1]
GH178
  ACJJJA_15990 [XZY91118.1]
GH191
  ACJJJA_10565 [XZY94278.1]
GHnc
  ACJJJA_21330 [XZY92129.1]
  ACJJJA_08475 [XZY93889.1]
GT1
  ACJJJA_08280 [XZY93850.1]
GT2
  ACJJJA_17490 [XZY91398.1]
  ACJJJA_12780 [XZY90513.1]
  ACJJJA_01490 [XZY92559.1]
  ACJJJA_12790 [XZY90515.1]
  ACJJJA_05585 [XZY93331.1]
  ACJJJA_15680 [XZY91064.1]
GT2+GT2
  ACJJJA_05695 [XZY93353.1]
  ACJJJA_05600 [XZY93334.1]
GT2+GT4
  ACJJJA_05685 [XZY93351.1]
GT4
  ACJJJA_21080 [XZY94527.1]
  ACJJJA_13735 (fragment) [XZY90698.1]
  ACJJJA_13730 [XZY90697.1]
  ACJJJA_16240 [XZY91167.1]
  ACJJJA_18140 [XZY91522.1]
  ACJJJA_05645 [XZY93343.1]
  ACJJJA_16000 [XZY91120.1]
  ACJJJA_13725 [XZY90696.1]
  ACJJJA_13765 [XZY90703.1]
  ACJJJA_13760 [XZY90702.1]
  ACJJJA_21045 [XZY92076.1]
  ACJJJA_13415 [XZY90638.1]
  ACJJJA_06120 [XZY93432.1]
  ACJJJA_15950 [XZY91110.1]
GT4+GT4
  ACJJJA_05650 [XZY93344.1]
GT8
  ACJJJA_14755 [XZY90890.1]
GT19
  ACJJJA_16580 (LpxB) [XZY91234.1]
GT25
  ACJJJA_06440 [XZY93493.1]
GT28
  ACJJJA_17830 (MurG) [XZY91462.1]
GT30
  ACJJJA_21075 (WaaA) [XZY94526.1]
GT51
  ACJJJA_11440 (PbpC) [XZY90254.1]
  ACJJJA_03410 (MrcB) [XZY92924.1]
  ACJJJA_02320 [XZY92717.1]
GT84+GH189+GH94
  ACJJJA_12205 [XZY90401.1]
GT107+GT107
  ACJJJA_05710 (fragment) [XZY93356.1]
GT119
  ACJJJA_18740 (RodA) [XZY91633.1]
  ACJJJA_17835 (FtsW) [XZY91463.1]
GT121
  ACJJJA_21100 [XZY92085.1]
GTnc
  ACJJJA_05050 [XZY93226.1]
  ACJJJA_05705 [XZY93355.1]
PLnc
  ACJJJA_05665 (fragment) [XZY93347.1]
CE4
  ACJJJA_07525 [XZY93702.1]
  ACJJJA_16085 [XZY91136.1]
CE9
  ACJJJA_18415 (NagA) [XZY91570.1]
CE11
  ACJJJA_17805 (LpxC) [XZY91458.1]
AA10
  ACJJJA_15660 [XZY91060.1]
AA10+CBM5
  ACJJJA_15100 [XZY90955.1]
AA10+CBM73
  ACJJJA_20340 (GbpA) [XZY91938.1]
CBM2+CBM2
  ACJJJA_16195 [XZY91158.1]
CBM5+CBM5+GH19
  ACJJJA_19105 [XZY91702.1]
CBM13
  ACJJJA_09665 [XZY94108.1]
CBM48+GH13
  ACJJJA_20060 (PulA) [XZY91884.1]
CBM50
  ACJJJA_07405 [XZY93678.1]
  ACJJJA_02415 [XZY92735.1]
  ACJJJA_01210 [XZY92504.1]
CBM92
  ACJJJA_12525 [XZY90463.1]

Together, these records describe Microbulbifer sp. CnH-101-F.